UDP-alpha-D-xylose biosynthesis in Sphingobacterium paramultivorum

Class: Nucleotide-sugar biosynthesis. Proteins placed by automatic annotation (unreviewed entries).

Other members. Genes: HS960_18905 (A0A7G5E6H3)
